16bestgem Saccharina latissima FEMALE: stachyose degradation
Organism: Saccharina latissima
6 reactions and 41 genes.

reaction | equation | compartment | EC | gene rule | PMID
UTP:alpha-D-glucose-1-phosphate uridylyltransferase | UTP + α-D-glucopyranose 1-phosphate + H+ ⇌ UDP-α-D-glucose + diphosphate | cytosol | - | (S_latissima_F_contig594_13715_1) or (S_latissima_F_contig299_9182_1) or (S_latissima_F_contig693_14728_1) or (S_latissima_F_contig1920_5587_1) or (S_latissima_F_contig567_13413_1) or (S_latissima_F_contig1340_2533_1) or (S_latissima_F_contig299_9182_1 and S_latissima_F_contig693_14728_1) or (S_latissima_F_contig2399_7506_1) or (S_latissima_F_contig152_3642_1) | -
UDPglucose 4-epimerase | UDP-α-D-glucose ⇌ UDP-α-D-galactose | cytosol | - | (S_latissima_F_contig10_30_1) or (S_latissima_F_contig1920_5588_1) or (S_latissima_F_contig10_30_1 and S_latissima_F_contig1920_5588_1) or (S_latissima_F_contig253_7941_1) | -
UTP-monosaccharide-1-phosphate uridylyltransferase | H+ + α-D-galactose 1-phosphate + UTP ⇌ UDP-α-D-galactose + diphosphate | cytosol | - | (S_latissima_F_contig1920_5587_1) or (S_latissima_F_contig693_14728_1) or (S_latissima_F_contig594_13715_1) or (S_latissima_F_contig299_9182_1) or (S_latissima_F_contig299_9182_1 and S_latissima_F_contig693_14728_1) or (S_latissima_F_contig1340_2533_1) or (S_latissima_F_contig2399_7506_1) or (S_latissima_F_contig152_3642_1) | -
alpha-galactosidase | stachyose + H2O → raffinose + α-D-galactopyranose | cytosol | - | S_latissima_F_contig1600_4134_1 | -
ATP:D-galactose 1-phosphotransferase | α-D-galactopyranose + ATP ⇌ H+ + α-D-galactose 1-phosphate + ADP | cytosol | - | (S_latissima_F_contig1598_4080_1 and S_latissima_F_contig169_4524_1 and S_latissima_F_contig1598_4081_1) or (S_latissima_F_contig140_2959_1) or (S_latissima_F_contig155_3808_1) or (S_latissima_F_contig155_3809_1) or (S_latissima_F_contig1598_4080_1 and S_latissima_F_contig1598_4081_1) or (S_latissima_F_contig2399_7506_1) or (S_latissima_F_contig169_4524_1) or (S_latissima_F_contig1598_4080_1) or (S_latissima_F_contig1253_1927_1 and S_latissima_F_contig467_12133_1 and S_latissima_F_contig213_6511_1 and S_latissima_F_contig213_6510_1 and S_latissima_F_contig915_16932_1 and S_latissima_F_contig311_9535_1 and S_latissima_F_contig311_9525_1 and S_latissima_F_contig311_9528_1 and S_latissima_F_contig311_9533_1 and S_latissima_F_contig1198_1536_1 and S_latissima_F_contig311_9524_1 and S_latissima_F_contig213_6515_1 and S_latissima_F_contig915_16933_1 and S_latissima_F_contig311_9534_1 and S_latissima_F_contig311_9529_1 and S_latissima_F_contig311_9537_1 and S_latissima_F_contig311_9530_1 and S_latissima_F_contig311_9536_1 and S_latissima_F_contig213_6513_1 and S_latissima_F_contig311_9532_1 and S_latissima_F_contig213_6512_1) or (S_latissima_F_contig1253_1927_1 and S_latissima_F_contig467_12133_1 and S_latissima_F_contig213_6511_1 and S_latissima_F_contig213_6510_1 and S_latissima_F_contig915_16932_1 and S_latissima_F_contig467_12135_1 and S_latissima_F_contig311_9535_1 and S_latissima_F_contig311_9525_1 and S_latissima_F_contig311_9528_1 and S_latissima_F_contig311_9533_1 and S_latissima_F_contig1198_1536_1 and S_latissima_F_contig311_9524_1 and S_latissima_F_contig213_6515_1 and S_latissima_F_contig915_16933_1 and S_latissima_F_contig311_9534_1 and S_latissima_F_contig311_9529_1 and S_latissima_F_contig311_9537_1 and S_latissima_F_contig311_9530_1 and S_latissima_F_contig311_9536_1 and S_latissima_F_contig213_6513_1 and S_latissima_F_contig311_9532_1 and S_latissima_F_contig213_6512_1) or (S_latissima_F_contig155_3811_1) | -
raffinose alpha-galactosidase | raffinose + H2O → α-D-galactopyranose + sucrose | cytosol | - | S_latissima_F_contig1600_4134_1 | -